# External stimuli response > pathogen > pattern-triggered immunity (PTI) network > bacterial elicitor response > FLS2-BAK1 flagellin receptor complex > dynamically associated protein kinase (BIK1)

Organism: Triticum aestivum
Source: MapMan bin assignment (PLAZA 5.0)

Genes assigned to this bin (13):
LOC123063700, LOC123072850, LOC123081008, LOC123085444, LOC123092601, LOC123097907, LOC123104362, LOC123105674, LOC123123499, LOC123155988, LOC123179969, LOC123186878, TraesCS7D03G1224400

Identifier: 26.9.1.1.1.3
Parent bin: External stimuli response > pathogen > pattern-triggered immunity (PTI) network > bacterial elicitor response > FLS2-BAK1 flagellin receptor complex
